Organism: Poecilia formosa. Proteins placed by automatic annotation (unreviewed entries).

Other members. Genes: ENSPFOG00000000699.1 (A0A087X4M6)

Pathway: steroid biosynthesis (lipid metabolism) in Poecilia formosa.
